Glutathione biosynthesis in Micromonas pusilla CCMP1545

Class: Sulfur metabolism. Proteins placed by automatic annotation (unreviewed entries).

Sub-pathway: glutathione from L-cysteine and L-glutamate
Step 1 of 2: glutamate--cysteine ligase (EC 6.3.2.2). Genes: MICPUCDRAFT_35630 (C1N1W0)
  L-cysteine + L-glutamate + ATP = gamma-L-glutamyl-L-cysteine + ADP + phosphate + H(+) [RHEA:13285]
Step 2 of 2: glutathione synthase (EC 6.3.2.3). Genes: MICPUCDRAFT_18089 (C1MUC5)
  gamma-L-glutamyl-L-cysteine + glycine + ATP = glutathione + ADP + phosphate + H(+) [RHEA:13557]
